Pathway: Glutathione metabolism - Pectobacterium sinaloense
KEGG pathway psia00480
Organism: Pectobacterium sinaloense (Prokaryotes > Bacteria > Enterobacteria > Pectobacterium)
Genes are placed on KEGG's reference pathway by orthology. The organism may not use every step.
Only part of this genome's gene assignments is listed here.
Class: Metabolism > Metabolism of other amino acids

## Glutathione biosynthesis, glutamate => glutathione (module M00118, complete in this genome)
(1) L-Glutamate => gamma-L-Glutamyl-L-cysteine. ATP + L-Glutamate + L-Cysteine <=> ADP + Orthophosphate + gamma-L-Glutamyl-L-cysteine (R00894, EC 6.3.2.2). Catalysed by glutamate---cysteine ligase: gshA (ACSJGL_02800).
(2) gamma-L-Glutamyl-L-cysteine => Glutathione. ATP + gamma-L-Glutamyl-L-cysteine + Glycine <=> ADP + Orthophosphate + Glutathione (R00497, EC 6.3.2.3). Catalysed by glutathione synthase: gshB (ACSJGL_00375).

## Further reactions
NADPH + Glutathione disulfide => NADP+ + Glutathione. 2 Glutathione + NADP+ <=> Glutathione disulfide + NADPH + H+ (R00115, EC 1.8.1.7). Catalysed by glutathione reductase (NADPH): gorA (ACSJGL_17795).
Glutathione => Cys-Gly + L-Glutamate. Glutathione + H2O <=> Cys-Gly + L-Glutamate (R00494, EC 3.4.19.13). Catalysed by gamma-glutamyltranspeptidase / glutathione hydrolase: ggt (ACSJGL_18795).
Cys-Gly => Glycine + L-Cysteine. Cys-Gly + H2O <=> L-Cysteine + Glycine (R00899, EC 3.4.11.1, 3.4.11.2, 3.4.11.23, 3.4.13.-). Catalysed by leucyl aminopeptidase: pepA (ACSJGL_15910); aminopeptidase N: pepN (ACSJGL_09740); dipeptidase D: pepD (ACSJGL_02320); PepB aminopeptidase: pepB (ACSJGL_03505).
Glutathione + L-Amino acid => (5-L-Glutamyl)-L-amino acid + Cys-Gly. Glutathione + L-Amino acid <=> Cys-Gly + (5-L-Glutamyl)-L-amino acid (R01262, EC 2.3.2.2). Catalysed by gamma-glutamyltranspeptidase / glutathione hydrolase: ggt.
R-S-Glutathione => R-S-Cysteinylglycine + L-Glutamate. R-S-Glutathione + H2O <=> R-S-Cysteinylglycine + L-Glutamate (R03916, EC 2.3.2.2). Catalysed by gamma-glutamyltranspeptidase / glutathione hydrolase: ggt.
R-S-Cysteinylglycine => S-Substituted L-cysteine + Glycine. R-S-Cysteinylglycine + H2O <=> S-Substituted L-cysteine + Glycine (R04951, EC 3.4.11.1, 3.4.11.2, 3.4.11.23, 3.4.13.-). Catalysed by leucyl aminopeptidase: pepA; aminopeptidase N: pepN; dipeptidase D: pepD; PepB aminopeptidase: pepB.
NADP+ => NADPH. Isocitrate + NADP+ <=> 2-Oxoglutarate + CO2 + NADPH + H+ (R00267, EC 1.1.1.42). Catalysed by isocitrate dehydrogenase: icd (ACSJGL_09345).
NADP+ => NADPH. 6-Phospho-D-gluconate + NADP+ <=> D-Ribulose 5-phosphate + CO2 + NADPH + H+ (R01528, EC 1.1.1.44). Catalysed by 6-phosphogluconate dehydrogenase: gndA (ACSJGL_11725).
NADP+ => NADPH. beta-D-Glucose 6-phosphate + NADP+ <=> D-Glucono-1,5-lactone 6-phosphate + NADPH + H+ (R02736, EC 1.1.1.363, 1.1.1.49). Catalysed by glucose-6-phosphate 1-dehydrogenase: zwf (ACSJGL_09515).

## Modules complete in this genome
Glutathione biosynthesis, glutamate => glutathione (M00118)
